EMBL GEMs Rhodoferax ferrireducens T118 DSM 15236: Glycolysis
Organism: Rhodoferax ferrireducens T118 DSM 15236
3 reactions and 2 genes.
The model file names no subsystems; reactions are grouped by the subsystem or pathway that their identifiers have in BiGG, VMH, KEGG or MetaCyc, so a group may be only a fragment of its pathway.

- ATP + 2 H+ + 2-Dehydro-D-gluconate => ADP + 6-Phospho-2-dehydro-D-gluconate in the cytosol. Dehydrogluconokinase (EC 2.7.1.13), encoded by WP_011463256.1.
- Nicotinamide adenine dinucleotide phosphate - reduced + 6-Phospho-2-dehydro-D-gluconate <=> 6-Phospho-D-gluconate + 2 H+ + Nicotinamide adenine dinucleotide phosphate in the cytosol. Phosphogluconate 2 dehydrogenase (EC 1.1.1.43), encoded by WP_011464436.1.
- Flavin adenine dinucleotide oxidized [cytosol] + D-Gluconate [periplasm] <=> Flavin adenine dinucleotide reduced [cytosol] + 2-Dehydro-D-gluconate [periplasm]. GADktpp (EC 1.1.99.3), no gene assigned.